A KEGG organism pathway
Organism: Metarhizium acridum (Eukaryotes > Fungi > Ascomycetes > Sordariomycetes)
Projected from a reference pathway through KEGG orthologs, so not all of it need apply to this organism.

[Genes]
  J3458_005025 (19244582): sialidase-1 [K01186; EC 3.2.1.18]
  J3458_000293 (19247652): beta-galactosidase [K01190; EC 3.2.1.23]
  AMS1 (19245346): alpha-mannosidase [K01191; EC 3.2.1.24]
  MAN9 (19249813): beta-mannosidase [K01192; EC 3.2.1.25]
  J3458_000282 (19252853): N4-(beta-N-acetylglucosaminyl)-L-asparaginase [K01444; EC 3.5.1.26]
  HEX1_1 (19250593): hexosaminidase [K12373; EC 3.2.1.52]

This pathway is Other glycan degradation - Metarhizium acridum.
KEGG pathway maw00511
Class: Metabolism > Glycan biosynthesis and metabolism
